One subsystem of EMBL GEMs Celeribacter neptunius DSM 26471, a genome-scale metabolic model of Celeribacter neptunius DSM 26471: 5 reactions and 7 genes.
The model file names no subsystems; reactions are grouped by the subsystem or pathway that their identifiers have in BiGG, VMH, KEGG or MetaCyc, so a group may be only a fragment of its pathway.

- Acetyl-CoA + Glyoxylate + H2O => Coenzyme A + H+ + L-Malate in the cytosol. Malate synthase (EC 2.3.3.9), encoded by WP_090055944.1.
- L-Malate + Nicotinamide adenine dinucleotide phosphate => CO2 + Nicotinamide adenine dinucleotide phosphate - reduced + Pyruvate in the cytosol. Malic enzyme (NADP) (EC 1.1.1.40), encoded by WP_090061016.1 or WP_090062127.1.
- H2O + Diphosphate => H+ + 2 Phosphate in the cytosol. Inorganic diphosphatase (EC 3.6.1.1), encoded by WP_090055391.1 or WP_090056213.1 or WP_090062060.1.
- H2O + Inorganic triphosphate => H+ + Phosphate + Diphosphate in the cytosol. Inorganic triphosphatase (EC 3.6.1.25), encoded by WP_090055391.1 or WP_090056213.1.
- ATP + Oxaloacetate => ADP + CO2 + Phosphoenolpyruvate in the cytosol. Phosphoenolpyruvate carboxykinase (EC 4.1.1.49), encoded by WP_090062843.1.

Genes: WP_090055944.1, WP_090061016.1, WP_090062127.1, WP_090055391.1, WP_090056213.1, WP_090062060.1, WP_090062843.1

Subsystem: Anaplerotic Reactions